# Folate biosynthesis - Ammonifex degensii
KEGG pathway adg00790
Organism: Ammonifex degensii (Prokaryotes > Bacteria > Clostridia > Ammonifex)
The steps and any description are KEGG's general ones. This genome's genes are matched to them by orthology.
Class: Metabolism > Metabolism of cofactors and vitamins

PreQ1 biosynthesis, GTP => 7-Aminomethyl-7-deazaguanine (module M00988, partly present)
1) GTP => Formamidopyrimidine nucleoside triphosphate. GTP + H2O <=> Formamidopyrimidine nucleoside triphosphate (R00428, EC 3.5.4.16). Catalysed by GTP cyclohydrolase IA: Adeg_0594.
2) Formamidopyrimidine nucleoside triphosphate => 2,5-Diaminopyrimidine nucleoside triphosphate. Formamidopyrimidine nucleoside triphosphate + H2O <=> 2,5-Diaminopyrimidine nucleoside triphosphate + Formate (R05046, EC 3.5.4.16). Catalysed by GTP cyclohydrolase IA: Adeg_0594.
3) 2,5-Diaminopyrimidine nucleoside triphosphate <=> 2,5-Diamino-6-(5'-triphosphoryl-3',4'-trihydroxy-2'-oxopentyl)-amino-4-oxopyrimidine (R05048, EC 3.5.4.16). Catalysed by GTP cyclohydrolase IA: Adeg_0594.
4) 2,5-Diamino-6-(5'-triphosphoryl-3',4'-trihydroxy-2'-oxopentyl)-amino-4-oxopyrimidine => 7,8-Dihydroneopterin 3'-triphosphate. 7,8-Dihydroneopterin 3'-triphosphate + H2O <=> 2,5-Diamino-6-(5'-triphosphoryl-3',4'-trihydroxy-2'-oxopentyl)-amino-4-oxopyrimidine (R04639, EC 3.5.4.16). Catalysed by GTP cyclohydrolase IA: Adeg_0594.
5) 7,8-Dihydroneopterin 3'-triphosphate => 6-Carboxy-5,6,7,8-tetrahydropterin. 7,8-Dihydroneopterin 3'-triphosphate + H2O <=> 6-Carboxy-5,6,7,8-tetrahydropterin + Acetaldehyde + Triphosphate (R09959, EC 4.1.2.50). Catalysed by 6-pyruvoyltetrahydropterin/6-carboxytetrahydropterin synthase: Adeg_0590.
6) 6-Carboxy-5,6,7,8-tetrahydropterin => 7-Carboxy-7-carbaguanine. 6-Carboxy-5,6,7,8-tetrahydropterin <=> 7-Carboxy-7-carbaguanine + Ammonia (R10002, EC 4.3.99.3). Catalysed by 7-carboxy-7-deazaguanine synthase: Adeg_0593.
7) 7-Carboxy-7-carbaguanine => 7-Cyano-7-carbaguanine. 2 ATP + Ammonia + 7-Carboxy-7-carbaguanine <=> 2 AMP + 2 Diphosphate + 7-Cyano-7-carbaguanine (R09978, EC 6.3.4.20). Catalysed by 7-cyano-7-deazaguanine synthase: Adeg_0591.
8) 7-Cyano-7-carbaguanine => 7-Aminomethyl-7-carbaguanine. Reaction R07605. No gene is listed for this step.

Further reactions
* 7,8-Dihydroneopterin => 6-(Hydroxymethyl)-7,8-dihydropterin. 7,8-Dihydroneopterin <=> Glycolaldehyde + 6-(Hydroxymethyl)-7,8-dihydropterin (R03504, EC 4.1.2.25). Catalysed by dihydroneopterin aldolase / 2-amino-4-hydroxy-6-hydroxymethyldihydropteridine diphosphokinase: Adeg_1882.
* 6-(Hydroxymethyl)-7,8-dihydropterin => 6-Hydroxymethyl-7,8-dihydropterin diphosphate. ATP + 6-(Hydroxymethyl)-7,8-dihydropterin <=> AMP + 6-Hydroxymethyl-7,8-dihydropterin diphosphate (R03503, EC 2.7.6.3). Catalysed by dihydroneopterin aldolase / 2-amino-4-hydroxy-6-hydroxymethyldihydropteridine diphosphokinase: Adeg_1882.
* 6-(Hydroxymethyl)-7,8-dihydropterin => Dihydropteroate. 6-(Hydroxymethyl)-7,8-dihydropterin + 4-Aminobenzoate <=> Dihydropteroate + H2O (R03066, EC 2.5.1.15). Catalysed by dihydropteroate synthase: Adeg_1883.
* 6-Hydroxymethyl-7,8-dihydropterin diphosphate => Dihydropteroate. 6-Hydroxymethyl-7,8-dihydropterin diphosphate + 4-Aminobenzoate <=> Diphosphate + Dihydropteroate (R03067, EC 2.5.1.15). Catalysed by dihydropteroate synthase: Adeg_1883.
* Dihydropteroate => Dihydrofolate. ATP + Dihydropteroate + L-Glutamate <=> ADP + Orthophosphate + Dihydrofolate (R02237, EC 6.3.2.12, 6.3.2.17). Catalysed by dihydrofolate synthase / folylpolyglutamate synthase: Adeg_0295.
* GTP => 2,5-Diamino-6-(5-phospho-D-ribosylamino)pyrimidin-4(3H)-one. GTP + 4 H2O <=> Formate + 2,5-Diamino-6-(5-phospho-D-ribosylamino)pyrimidin-4(3H)-one + 2 Orthophosphate (R00425, EC 3.5.4.25). Catalysed by 3,4-dihydroxy 2-butanone 4-phosphate synthase / GTP cyclohydrolase II: Adeg_1980.
* 7,8-Dihydroneopterin 3'-triphosphate => 6-Pyruvoyltetrahydropterin. 7,8-Dihydroneopterin 3'-triphosphate <=> 6-Pyruvoyltetrahydropterin + Triphosphate (R04286, EC 4.2.3.12). Catalysed by 6-pyruvoyltetrahydropterin/6-carboxytetrahydropterin synthase: Adeg_0590.
* GTP => (8S)-3',8-Cyclo-7,8-dihydroguanosine 5'-triphosphate. GTP + S-Adenosyl-L-methionine + Reduced acceptor <=> (8S)-3',8-Cyclo-7,8-dihydroguanosine 5'-triphosphate + 5'-Deoxyadenosine + L-Methionine + Acceptor (R09394, EC 4.1.99.22). Catalysed by GTP 3',8-cyclase: Adeg_1590.
* (8S)-3',8-Cyclo-7,8-dihydroguanosine 5'-triphosphate => Precursor Z. (8S)-3',8-Cyclo-7,8-dihydroguanosine 5'-triphosphate + H2O <=> Precursor Z + Diphosphate (R11372, EC 4.6.1.17). Catalysed by cyclic pyranopterin monophosphate synthase: Adeg_0921.
* 4-(beta-D-Ribofuranosyl)aniline 5'-phosphate + 6-Hydroxymethyl-7,8-dihydropterin diphosphate => N-[(7,8-Dihydropterin-6-yl)methyl]-4-(beta-D-ribofuranosyl)aniline 5'-phosphate. 6-Hydroxymethyl-7,8-dihydropterin diphosphate + 4-(beta-D-Ribofuranosyl)aniline 5'-phosphate <=> N-[(7,8-Dihydropterin-6-yl)methyl]-4-(beta-D-ribofuranosyl)aniline 5'-phosphate + Diphosphate (R10339, EC 2.5.1.105). Catalysed by 7,8-dihydropterin-6-yl-methyl-4-(beta-D-ribofuranosyl)aminobenzene 5'-phosphate synthase: Adeg_1793.
* Tetrahydrofolate <=> THF-L-glutamate. ATP + Tetrahydrofolate + L-Glutamate <=> ADP + Orthophosphate + THF-L-glutamate (R00942, EC 6.3.2.17). Catalysed by dihydrofolate synthase / folylpolyglutamate synthase: Adeg_0295.
* Chorismate => 4-Amino-4-deoxychorismate. Chorismate + L-Glutamine <=> 4-Amino-4-deoxychorismate + L-Glutamate (R01716, EC 2.6.1.85). Catalysed by para-aminobenzoate synthetase component I: Adeg_0391.
* THF-polyglutamate <=> THF-polyglutamate. ATP + THF-polyglutamate(n) + L-Glutamate <=> ADP + Orthophosphate + THF-polyglutamate(n+1) (R04241, EC 6.3.2.17). Catalysed by dihydrofolate synthase / folylpolyglutamate synthase: Adeg_0295.
